One subsystem of EMBL GEMs Campylobacter insulaenigrae NCTC 12927, a genome-scale metabolic model of Campylobacter insulaenigrae NCTC 12927: 3 reactions and 1 gene.
The model file names no subsystems; reactions are grouped by the subsystem or pathway that their identifiers have in BiGG, VMH, KEGG or MetaCyc, so a group may be only a fragment of its pathway.

1. Quinon:iron(III) oxidoreductase
   2 Fe3+ [extracellular space] + Ubiquinol [cytosol] -> 2 Fe2+ [extracellular space] + 2 H+ [extracellular space] + Ubiquinone [cytosol]

2. Ferredoxin NADPH linked hydrogenase
   2 H2 + NADP+ + Ferredoxin (oxidized form 4:2) <-> 3 H+ + NADPH + Ferredoxin (reduced form 4:2)  (cytosol)

3. Succinate dehydrogenase cytochrome b
   FADH2 + Ubiquinone -> FAD + Ubiquinol  (cytosol)
   Genes: CINS_RS00425 [WP_039648904_1]

Subsystem: Energy Metabolism